Biotin biosynthesis in Clostridium saccharobutylicum DSM 13864

Class: Cofactor biosynthesis. Proteins placed by automatic annotation (unreviewed entries).

Sub-pathway: 7,8-diaminononanoate from 8-amino-7-oxononanoate (SAM route)
Step 1 of 1: adenosylmethionine--8-amino-7-oxononanoate transaminase (EC 2.6.1.62). Genes: bioA (CLSA_c16190, U5MT42)
  (8S)-8-amino-7-oxononanoate + S-adenosyl-L-methionine = S-adenosyl-4-methylsulfanyl-2-oxobutanoate + (7R,8S)-7,8-diammoniononanoate [RHEA:16861]

Sub-pathway: biotin from 7,8-diaminononanoate
Step 1 of 2: dethiobiotin synthase (EC 6.3.3.3). Genes: bioD (CLSA_c16180, U5MSI2)
  (7R,8S)-7,8-diammoniononanoate + CO2 + ATP = (4R,5S)-dethiobiotin + ADP + phosphate + 3 H(+) [RHEA:15805]
  (7R,8S)-8-amino-7-(carboxyamino)nonanoate + ATP = (4R,5S)-dethiobiotin + ADP + phosphate + H(+) [RHEA:63684]
Step 2 of 2: biotin synthase (EC 2.8.1.6). Genes: bioB (CLSA_c43920, U5N070)
  (4R,5S)-dethiobiotin + (sulfur carrier)-SH + 2 reduced [2Fe-2S]-[ferredoxin] + 2 S-adenosyl-L-methionine = (sulfur carrier)-H + biotin + 2 5'-deoxyadenosine + 2 L-methionine + 2 oxidized [2Fe-2S]-[ferredoxin] [RHEA:22060]
